# Cationic antimicrobial peptide (CAMP) resistance - Filifactor alocis
KEGG pathway faa01503
Organism: Filifactor alocis (Prokaryotes > Bacteria > Clostridia > Filifactor)
Projected from a reference pathway through KEGG orthologs, so not all of it need apply to this organism.
Only part of this genome's gene assignments is listed here.
Class: Human Diseases > Drug resistance: antimicrobial

Cationic antimicrobial peptides (CAMPs) play an important role in host defense against microbial infection and are key components of the innate immune response. These are found among all classes of life ranging from prokaryotes to humans. In addition to the natural peptides, thousands of synthetic variants have been produced. CAMPs weaken the integrity of the bacterial inner and outer membranes and subsequently kill bacterial cells. On the other hand, bacteria have developed a number of mechanisms against CAMPs. These resistance mechanisms include decreased affinity to CAMPs by substitution of anionic cell surface constituents with cationic molecules; biosynthesis and crosslinking of cell envelope components; external trapping mechanisms that bind or neutralize the CAMPs by direct secretion of proteins, or the release of CAMPs binding molecules from the host cell surface; membrane efflux pumps; and production of peptidases.

[Genes]
HMPREF0389_00695: N-acetylmuramoyl-L-alanine amidase [K01448; EC 3.5.1.28]
HMPREF0389_01176: N-acetylmuramoyl-L-alanine amidase [K01448; EC 3.5.1.28]
